One subsystem of 2697499.4 (emmamglass/ProbioticsAndWomensHealth), a genome-scale metabolic model of Dietzia massiliensis: 3 reactions and 4 genes.
The model file names no subsystems; reactions are grouped by the subsystem or pathway that their identifiers have in BiGG, VMH, KEGG or MetaCyc, so a group may be only a fragment of its pathway.
Gene identifiers with a prefix, such as apre:CNX65_16235, appear to be sequence matches in KEGG and can belong to other species.

1. R09854
   Isobutyryl-CoA + N-desmethyl-4,5-desepoxy-maytansinol <-> N-demethyl--4,5-desepoxy-ansamitocin P-3 + CoA  (cytosol)
   Genes: apre:CNX65_16235 or ami:Amir_3191

2. 1-deoxy-1-imino-D-erythrose 4-phosphate synthase, EC 2.2.1.1
   Aminofructose 6-phosphate + ribose-5-phosphate <-> Iminoerythrose 4-phosphate + Sedoheptulose7-phosphate  (cytosol)
   Genes: dlu:A6035_08075

3. S-adenosyl-L-methionine:N-demethylansamitocin-P-3 N-methyltransferase, EC 2.1.1.-
   N-demethyl-AP-3 + S-Adenosyl-L-methionine <-> C15003P3 + S-Adenosyl-homocysteine + H+  (cytosol)
   Genes: apre:CNX65_16190

Genes: apre:CNX65_16235, ami:Amir_3191, dlu:A6035_08075, apre:CNX65_16190

Subsystem: Biosynthesis of ansamycins